A KEGG organism pathway
Organism: Apteryx mantelli mantelli (North Island brown kiwi) (Eukaryotes > Animals > Birds > Palaeognathae)
The steps and any description are KEGG's general ones. This genome's genes are matched to them by orthology.

Reaction sequence 1:
1) AMP => IMP. AMP + H2O <=> IMP + Ammonia (R00181, EC 3.5.4.6). Catalysed by AMP deaminase: AMPD1 (106485265), AMPD2 (106496940), AMPD3 (106497119).
2) IMP => Inosine. IMP + H2O <=> Inosine + Orthophosphate (R01126, EC 3.1.3.5). Catalysed by 5'-nucleotidase: NT5C (106485685), NT5M (106487295), NT5C1A (106493289), NT5C2 (106494681), 106494751, 106497037; 5'-nucleotidase: NT5E (106489586).
3) From the substrate of step 1: AMP => Adenosine. AMP + H2O <=> Adenosine + Orthophosphate (R00183, EC 3.1.3.5). Catalysed by 5'-nucleotidase: NT5C, NT5M, NT5C1A, NT5C2, 106494751, 106497037; 5'-nucleotidase: NT5E.
4) Adenosine => Inosine. Adenosine + H2O <=> Inosine + Ammonia (R01560, EC 3.5.4.4). Catalysed by adenosine deaminase: ADA (106500118); purine-nucleoside/S-methyl-5'-thioadenosine phosphorylase / adenosine deaminase: LACC1 (106489185); adenosine deaminase CECR1: CECR1 (106488944).
5) Inosine <=> Hypoxanthine. Inosine + Orthophosphate <=> Hypoxanthine + alpha-D-Ribose 1-phosphate (R01863, EC 2.4.2.1). Catalysed by purine-nucleoside phosphorylase: PNP (106489390); purine-nucleoside/S-methyl-5'-thioadenosine phosphorylase / adenosine deaminase: LACC1.
6) Hypoxanthine => Xanthine. Hypoxanthine + NAD+ + H2O <=> Xanthine + NADH + H+ (R01768, EC 1.17.1.4). Catalysed by xanthine dehydrogenase/oxidase: XDH (106482734). Alternatively: Hypoxanthine + Oxygen + H2O <=> Xanthine + Hydrogen peroxide (R01769, EC 1.17.3.2). Catalysed by xanthine dehydrogenase/oxidase: XDH.
7) Xanthine => Urate. Xanthine + NAD+ + H2O <=> Urate + NADH + H+ (R02103, EC 1.17.1.4). Catalysed by xanthine dehydrogenase/oxidase: XDH. Alternatively: Xanthine + H2O + Oxygen <=> Urate + Hydrogen peroxide (R02107, EC 1.17.3.2). Catalysed by xanthine dehydrogenase/oxidase: XDH.

Reaction sequence 2:
1) IMP => N6-(1,2-Dicarboxyethyl)-AMP. GTP + IMP + L-Aspartate <=> GDP + Orthophosphate + N6-(1,2-Dicarboxyethyl)-AMP (R01135, EC 6.3.4.4). Catalysed by adenylosuccinate synthase: ADSSL1 (106482996), ADSS (106485513), 106491464.
2) N6-(1,2-Dicarboxyethyl)-AMP => AMP. N6-(1,2-Dicarboxyethyl)-AMP <=> Fumarate + AMP (R01083, EC 4.3.2.2). Catalysed by adenylosuccinate lyase: ADSL (106488688).
3) AMP <=> ADP. ATP + AMP <=> 2 ADP (R00127, EC 2.7.4.3). Catalysed by adenylate kinase: AK7 (106483081), AK8 (106483748), AK4 (106487282), AK2 (106493299), AK1 (106495285), AK5 (106499465); adenylate kinase: AK6 (106495175); adenylate/nucleoside-diphosphate kinase: AK9 (106489620). Alternatively: Nucleoside triphosphate + AMP <=> NDP + ADP (R00333, EC 2.7.4.10). Catalysed by nucleoside-triphosphate--adenylate kinase: AK3 (106496772).
4) ADP <=> ATP. ATP + NDP <=> ADP + Nucleoside triphosphate (R00331, EC 2.7.4.6). Catalysed by nucleoside-diphosphate kinase: NME7 (106490662), NME2 (106493141), 106493142, NME6 (106496137), NME3 (106499992), NME4 (106500001); adenylate/nucleoside-diphosphate kinase: AK9.

Reaction sequence 3:
1) IMP => Xanthosine 5'-phosphate. IMP + NAD+ + H2O <=> Xanthosine 5'-phosphate + NADH + H+ (R01130, EC 1.1.1.205). Catalysed by IMP dehydrogenase: IMPDH2 (106489413).
2) Xanthosine 5'-phosphate => GMP. ATP + Xanthosine 5'-phosphate + Ammonia <=> AMP + Diphosphate + GMP (R01230, EC 6.3.5.2). Catalysed by GMP synthase (glutamine-hydrolysing): GMPS (106497087). Alternatively: ATP + Xanthosine 5'-phosphate + L-Glutamine + H2O <=> AMP + Diphosphate + GMP + L-Glutamate (R01231, EC 6.3.5.2). Catalysed by GMP synthase (glutamine-hydrolysing): GMPS.
3) GMP <=> GDP. ATP + GMP <=> ADP + GDP (R00332, EC 2.7.4.8). Catalysed by guanylate kinase: GUK1 (106482084).
4) GDP <=> GTP. ATP + GDP <=> ADP + GTP (R00330, EC 2.7.4.6). Catalysed by nucleoside-diphosphate kinase: NME7, NME2, 106493142, NME6, NME3, NME4; adenylate/nucleoside-diphosphate kinase: AK9.

Reaction sequence 4:
1) GMP => Guanosine. GMP + H2O <=> Guanosine + Orthophosphate (R01227, EC 3.1.3.5). Catalysed by 5'-nucleotidase: NT5C, NT5M, NT5C1A, NT5C2, 106494751, 106497037; 5'-nucleotidase: NT5E.
2) Guanosine <=> Guanine. Guanosine + Orthophosphate <=> Guanine + alpha-D-Ribose 1-phosphate (R02147, EC 2.4.2.1). Catalysed by purine-nucleoside phosphorylase: PNP; purine-nucleoside/S-methyl-5'-thioadenosine phosphorylase / adenosine deaminase: LACC1.
3) Guanine => Xanthine. Guanine + H2O <=> Xanthine + Ammonia (R01676, EC 3.5.4.3). Catalysed by guanine deaminase: GDA (106490941).
4) Xanthine => Urate. Reaction R02103 (XDH), as in step 7 of reaction sequence 1. Alternatively: Reaction R02107 (XDH), as in step 7 of reaction sequence 1.

Reaction sequence 5:
1) ADP => dADP. dADP + Thioredoxin disulfide + H2O <=> Thioredoxin + ADP (R02017, EC 1.17.4.1). Catalysed by ribonucleoside-diphosphate reductase subunit M1: RRM1 (106489774); ribonucleoside-diphosphate reductase subunit M2: RRM2B (106483902), RRM2 (106494774).
2) dADP <=> dATP. ATP + dADP <=> ADP + dATP (R01137, EC 2.7.4.6). Catalysed by nucleoside-diphosphate kinase: NME7, NME2, 106493142, NME6, NME3, NME4; adenylate/nucleoside-diphosphate kinase: AK9.
3) New starting compound: GDP => dGDP. dGDP + Thioredoxin disulfide + H2O <=> GDP + Thioredoxin (R02019, EC 1.17.4.1). Catalysed by ribonucleoside-diphosphate reductase subunit M1: RRM1; ribonucleoside-diphosphate reductase subunit M2: RRM2B, RRM2.
4) dGDP <=> dGTP. ATP + dGDP <=> ADP + dGTP (R01857, EC 2.7.4.6). Catalysed by nucleoside-diphosphate kinase: NME7, NME2, 106493142, NME6, NME3, NME4; adenylate/nucleoside-diphosphate kinase: AK9.
5) New starting compound: CDP => dCDP. dCDP + Thioredoxin disulfide + H2O <=> Thioredoxin + CDP (R02024, EC 1.17.4.1). Catalysed by ribonucleoside-diphosphate reductase subunit M1: RRM1; ribonucleoside-diphosphate reductase subunit M2: RRM2B, RRM2.
6) dCDP => dCTP. ATP + dCDP <=> ADP + dCTP (R02326, EC 2.7.4.6). Catalysed by nucleoside-diphosphate kinase: NME7, NME2, 106493142, NME6, NME3, NME4; adenylate/nucleoside-diphosphate kinase: AK9.
7) New starting compound: UDP => dUDP. dUDP + Thioredoxin disulfide + H2O <=> Thioredoxin + UDP (R02018, EC 1.17.4.1). Catalysed by ribonucleoside-diphosphate reductase subunit M1: RRM1; ribonucleoside-diphosphate reductase subunit M2: RRM2B, RRM2.
8) dUDP => dUTP. ATP + dUDP <=> ADP + dUTP (R02331, EC 2.7.4.6). Catalysed by nucleoside-diphosphate kinase: NME7, NME2, 106493142, NME6, NME3, NME4; adenylate/nucleoside-diphosphate kinase: AK9.

Reaction sequence 6 (genes listed for only part of it):
1) 5-Phospho-alpha-D-ribose 1-diphosphate + L-Glutamine => 5-Phosphoribosylamine. 5-Phosphoribosylamine + Diphosphate + L-Glutamate <=> L-Glutamine + 5-Phospho-alpha-D-ribose 1-diphosphate + H2O (R01072, EC 2.4.2.14). Catalysed by amidophosphoribosyltransferase: PPAT (106490080).
2) 5-Phosphoribosylamine => 5'-Phosphoribosylglycinamide. ATP + 5-Phosphoribosylamine + Glycine <=> ADP + Orthophosphate + 5'-Phosphoribosylglycinamide (R04144, EC 6.3.4.13). Catalysed by phosphoribosylamine--glycine ligase / phosphoribosylglycinamide formyltransferase / phosphoribosylformylglycinamidine cyclo-ligase: 106494893, 106494960.
3) 5'-Phosphoribosylglycinamide => 5'-Phosphoribosyl-N-formylglycinamide. 10-Formyltetrahydrofolate + 5'-Phosphoribosylglycinamide <=> Tetrahydrofolate + 5'-Phosphoribosyl-N-formylglycinamide (R04325, EC 2.1.2.2). Catalysed by phosphoribosylamine--glycine ligase / phosphoribosylglycinamide formyltransferase / phosphoribosylformylglycinamidine cyclo-ligase: 106494893, 106494960.
4) 5'-Phosphoribosyl-N-formylglycinamide => 2-(Formamido)-N1-(5'-phosphoribosyl)acetamidine. Reaction R04463. No gene is listed for this step.
5) 2-(Formamido)-N1-(5'-phosphoribosyl)acetamidine => Aminoimidazole ribotide. ATP + 2-(Formamido)-N1-(5'-phosphoribosyl)acetamidine <=> ADP + Orthophosphate + Aminoimidazole ribotide (R04208, EC 6.3.3.1). Catalysed by phosphoribosylamine--glycine ligase / phosphoribosylglycinamide formyltransferase / phosphoribosylformylglycinamidine cyclo-ligase: 106494893, 106494960.
6) Aminoimidazole ribotide => 5-Carboxyamino-1-(5-phospho-D-ribosyl)imidazole. Reaction R07404. No gene is listed for this step.
7) 5-Carboxyamino-1-(5-phospho-D-ribosyl)imidazole <=> 1-(5-Phospho-D-ribosyl)-5-amino-4-imidazolecarboxylate. Reaction R07405. No gene is listed for this step.
* Alternative to steps 6-7: Aminoimidazole ribotide <=> 1-(5-Phospho-D-ribosyl)-5-amino-4-imidazolecarboxylate. 1-(5-Phospho-D-ribosyl)-5-amino-4-imidazolecarboxylate <=> Aminoimidazole ribotide + CO2 (R04209, EC 4.1.1.21). Catalysed by phosphoribosylaminoimidazole carboxylase / phosphoribosylaminoimidazole-succinocarboxamide synthase: PAICS (106490207).
8) 1-(5-Phospho-D-ribosyl)-5-amino-4-imidazolecarboxylate <=> 1-(5'-Phosphoribosyl)-5-amino-4-(N-succinocarboxamide)-imidazole. ATP + 1-(5-Phospho-D-ribosyl)-5-amino-4-imidazolecarboxylate + L-Aspartate <=> ADP + Orthophosphate + 1-(5'-Phosphoribosyl)-5-amino-4-(N-succinocarboxamide)-imidazole (R04591, EC 6.3.2.6). Catalysed by phosphoribosylaminoimidazole carboxylase / phosphoribosylaminoimidazole-succinocarboxamide synthase: PAICS.
9) 1-(5'-Phosphoribosyl)-5-amino-4-(N-succinocarboxamide)-imidazole <=> 1-(5'-Phosphoribosyl)-5-amino-4-imidazolecarboxamide. 1-(5'-Phosphoribosyl)-5-amino-4-(N-succinocarboxamide)-imidazole <=> Fumarate + 1-(5'-Phosphoribosyl)-5-amino-4-imidazolecarboxamide (R04559, EC 4.3.2.2). Catalysed by adenylosuccinate lyase: ADSL.
10) 1-(5'-Phosphoribosyl)-5-amino-4-imidazolecarboxamide => 1-(5'-Phosphoribosyl)-5-formamido-4-imidazolecarboxamide. 10-Formyltetrahydrofolate + 1-(5'-Phosphoribosyl)-5-amino-4-imidazolecarboxamide <=> Tetrahydrofolate + 1-(5'-Phosphoribosyl)-5-formamido-4-imidazolecarboxamide (R04560, EC 2.1.2.3). Catalysed by phosphoribosylaminoimidazolecarboxamide formyltransferase / IMP cyclohydrolase: ATIC (106492325).
11) 1-(5'-Phosphoribosyl)-5-formamido-4-imidazolecarboxamide <=> IMP. IMP + H2O <=> 1-(5'-Phosphoribosyl)-5-formamido-4-imidazolecarboxamide (R01127, EC 3.5.4.10). Catalysed by phosphoribosylaminoimidazolecarboxamide formyltransferase / IMP cyclohydrolase: ATIC.

Further reactions:
* Urate => 5-Hydroxyisourate. Urate + Oxygen + H2O <=> 5-Hydroxyisourate + Hydrogen peroxide (R02106, EC 1.7.3.3). Catalysed by urate oxidase: 106499688.
* D-Ribose 5-phosphate => 5-Phospho-alpha-D-ribose 1-diphosphate. ATP + D-Ribose 5-phosphate <=> AMP + 5-Phospho-alpha-D-ribose 1-diphosphate (R01049, EC 2.7.6.1). Catalysed by ribose-phosphate pyrophosphokinase: PRPS1 (106485372).
* 1-(5'-Phosphoribosyl)-5-amino-4-imidazolecarboxamide <=> 5-Amino-4-imidazolecarboxyamide. 1-(5'-Phosphoribosyl)-5-amino-4-imidazolecarboxamide + Diphosphate <=> 5-Amino-4-imidazolecarboxyamide + 5-Phospho-alpha-D-ribose 1-diphosphate (R04378, EC 2.4.2.7). Catalysed by adenine phosphoribosyltransferase: APRT (106491411).
* Hypoxanthine => IMP. IMP + Diphosphate <=> Hypoxanthine + 5-Phospho-alpha-D-ribose 1-diphosphate (R01132, EC 2.4.2.8). Catalysed by hypoxanthine phosphoribosyltransferase: 106483352, HPRT1 (106484751).
* Adenine <=> Deoxyadenosine. Deoxyadenosine + Orthophosphate <=> Adenine + 2-Deoxy-D-ribose 1-phosphate (R02557, EC 2.4.2.1). Catalysed by purine-nucleoside phosphorylase: PNP.
* Deoxyadenosine => dAMP. ATP + Deoxyadenosine <=> ADP + dAMP (R02089, EC 2.7.1.76). Catalysed by deoxycitidine/deoxyadenosine/deoxyguanosine kinase: DCK (106491894), 106493434.
* dAMP <=> dADP. ATP + dAMP <=> ADP + dADP (R01547, EC 2.7.4.3). Catalysed by adenylate kinase: AK7, AK8, AK4, AK2, AK1, AK5; adenylate kinase: AK6; adenylate/nucleoside-diphosphate kinase: AK9.
* dAMP <=> Deoxyadenosine. dAMP + H2O <=> Deoxyadenosine + Orthophosphate (R02088, EC 3.1.3.5, 3.1.3.89). Catalysed by 5'-nucleotidase: NT5C, NT5M, NT5C1A, NT5C2, 106494751, 106497037; 5'-deoxynucleotidase: HDDC2 (106498010); 5'-nucleotidase: NT5E.
* Deoxyadenosine => Deoxyinosine. Deoxyadenosine + H2O <=> Deoxyinosine + Ammonia (R02556, EC 3.5.4.4). Catalysed by adenosine deaminase: ADA; adenosine deaminase CECR1: CECR1.
* Deoxyinosine <=> Hypoxanthine. Deoxyinosine + Orthophosphate <=> Hypoxanthine + 2-Deoxy-D-ribose 1-phosphate (R02748, EC 2.4.2.1). Catalysed by purine-nucleoside phosphorylase: PNP.
* Adenine => 8-Hydroxyadenine. Adenine + NAD+ + H2O <=> 8-Hydroxyadenine + NADH + H+ (R12987, EC 1.17.1.4). Catalysed by xanthine dehydrogenase/oxidase: XDH.
* 8-Hydroxyadenine => 2,8-Dihydroxyadenine. 8-Hydroxyadenine + NAD+ + H2O <=> 2,8-Dihydroxyadenine + NADH + H+ (R12988, EC 1.17.1.4). Catalysed by xanthine dehydrogenase/oxidase: XDH.
* 8-Hydroxyadenine => 2,8-Dihydroxyadenine. 8-Hydroxyadenine + H2O + Oxygen <=> 2,8-Dihydroxyadenine + Hydrogen peroxide (R12990, EC 1.17.3.2). Catalysed by xanthine dehydrogenase/oxidase: XDH.
* Adenine => 8-Hydroxyadenine. Adenine + H2O + Oxygen <=> 8-Hydroxyadenine + Hydrogen peroxide (R12989, EC 1.17.3.2). Catalysed by xanthine dehydrogenase/oxidase: XDH.
* AMP <=> Adenine. AMP + Diphosphate <=> Adenine + 5-Phospho-alpha-D-ribose 1-diphosphate (R00190, EC 2.4.2.7). Catalysed by adenine phosphoribosyltransferase: APRT.
* Adenosine <=> AMP. ATP + Adenosine <=> ADP + AMP (R00185, EC 2.7.1.20). Catalysed by adenosine kinase: ADK (106498933).
* Adenosine <=> Adenine. Adenosine + Orthophosphate <=> Adenine + alpha-D-Ribose 1-phosphate (R01561, EC 2.4.2.1). Catalysed by purine-nucleoside phosphorylase: PNP; purine-nucleoside/S-methyl-5'-thioadenosine phosphorylase / adenosine deaminase: LACC1.
* Xanthine => Xanthosine 5'-phosphate. Xanthosine 5'-phosphate + Diphosphate <=> Xanthine + 5-Phospho-alpha-D-ribose 1-diphosphate (R02142, EC 2.4.2.8). Catalysed by hypoxanthine phosphoribosyltransferase: 106483352, HPRT1.
* Xanthosine 5'-phosphate => Xanthosine. Xanthosine 5'-phosphate + H2O <=> Xanthosine + Orthophosphate (R02719, EC 3.1.3.5). Catalysed by 5'-nucleotidase: NT5C, NT5M, NT5C1A, NT5C2, 106494751, 106497037; 5'-nucleotidase: NT5E.
* Xanthosine <=> Xanthine. Xanthosine + Orthophosphate <=> Xanthine + alpha-D-Ribose 1-phosphate (R02297, EC 2.4.2.1). Catalysed by purine-nucleoside phosphorylase: PNP.
* ADP => AMP. ADP + H2O <=> AMP + Orthophosphate (R00122, EC 3.6.1.5). Catalysed by apyrase: ENTPD3 (106491248), 106494220, ENTPD8 (106494222), 106494269, ENTPD1 (106494711).
* P1,P4-Bis(5'-adenosyl)tetraphosphate => ATP. P1,P4-Bis(5'-adenosyl)tetraphosphate + H2O <=> ATP + AMP (R00184, EC 3.6.1.17). Catalysed by bis(5'-nucleosidyl)-tetraphosphatase: NUDT2 (106493695).
* ATP => ADP. ATP + H2O <=> ADP + Orthophosphate (R00086, EC 3.6.1.15, 3.6.1.5, 3.6.1.-). Catalysed by adenosinetriphosphatase: ENTPD2 (106494259); apyrase: ENTPD3, 106494220, ENTPD8, 106494269, ENTPD1; nucleoside-triphosphatase: NTPCR (106487311).
* ATP => AMP. ATP + H2O <=> AMP + Diphosphate (R00087, EC 3.6.1.9). Catalysed by ectonucleotide pyrophosphatase/phosphodiesterase family member 1/3: ENPP3 (106497910), ENPP1 (106498023).
* ATP => 3',5'-Cyclic AMP. ATP <=> 3',5'-Cyclic AMP + Diphosphate (R00089, EC 4.6.1.1). Catalysed by adenylate cyclase 1: ADCY1 (106492856); adenylate cyclase 2: ADCY2 (106492356); adenylate cyclase 3: ADCY3 (106488018); adenylate cyclase 5: ADCY5 (106499045); adenylate cyclase 7: ADCY7 (106483289); adenylate cyclase 8: ADCY8 (106496221); adenylate cyclase 9: ADCY9 (106482327); adenylate cyclase 10: 106493891.
* 3',5'-Cyclic AMP => AMP. 3',5'-Cyclic AMP + H2O <=> AMP (R00191, EC 3.1.4.17, 3.1.4.53). Catalysed by cAMP-specific phosphodiesterase 4: PDE4B (106484688), 106485709, 106495240, PDE4C (106495587); cGMP-inhibited 3',5'-cyclic phosphodiesterase B: PDE3B (106497111); dual 3',5'-cyclic-AMP and -GMP phosphodiesterase 11: PDE11A (106499327); calcium/calmodulin-dependent 3',5'-cyclic nucleotide phosphodiesterase: PDE1C (106489039), PDE1B (106498614), PDE1A (106499123); cGMP-dependent 3',5'-cyclic phosphodiesterase: 106486056; high affinity cAMP-specific 3',5'-cyclic phosphodiesterase 7: PDE7A (106494369), PDE7B (106497915); high affinity cAMP-specific and IBMX-insensitive 3',5'-cyclic phosphodiesterase 8: PDE8A (106496529); cAMP and cAMP-inhibited cGMP 3',5'-cyclic phosphodiesterase 10: PDE10A (106486807); cGMP-inhibited 3',5'-cyclic phosphodiesterase A: 106488616.
* GMP => IMP. IMP + Ammonia + NADP+ <=> GMP + NADPH + H+ (R01134, EC 1.7.1.7). Catalysed by GMP reductase: GMPR (106483469).
* Guanine => GMP. GMP + Diphosphate <=> Guanine + 5-Phospho-alpha-D-ribose 1-diphosphate (R01229, EC 2.4.2.8). Catalysed by hypoxanthine phosphoribosyltransferase: 106483352, HPRT1.
* GDP => GMP. GDP + H2O <=> GMP + Orthophosphate (R00328, EC 3.6.1.5, 3.6.1.6). Catalysed by apyrase: ENTPD3, 106494220, ENTPD8, 106494269, ENTPD1; ectonucleoside triphosphate diphosphohydrolase 5/6: ENTPD5 (106482860), ENTPD6 (106494176); soluble calcium-activated nucleotidase 1: CANT1 (106487146); ectonucleoside triphosphate diphosphohydrolase 4: ENTPD4 (106485706).
* dGTP => dGMP. dGTP + H2O <=> dGMP + Diphosphate (R01855, EC 3.6.1.-). Catalysed by XTP/dITP diphosphohydrolase: ITPA (106499238).
* dGMP <=> Deoxyguanosine. dGMP + H2O <=> Deoxyguanosine + Orthophosphate (R01968, EC 3.1.3.5, 3.1.3.89). Catalysed by 5'-nucleotidase: NT5C, NT5M, NT5C1A, NT5C2, 106494751, 106497037; 5'-deoxynucleotidase: HDDC2; 5'-nucleotidase: NT5E.
* Deoxyguanosine <=> dGMP. ATP + Deoxyguanosine <=> ADP + dGMP (R01967, EC 2.7.1.113). Catalysed by deoxycitidine/deoxyadenosine/deoxyguanosine kinase: DCK, 106493434; deoxyguanosine kinase: DGUOK (106498862).
* dGMP <=> dGDP. ATP + dGMP <=> ADP + dGDP (R02090, EC 2.7.4.8). Catalysed by guanylate kinase: GUK1.
* N6-Succino-2-amino-2'-deoxyadenylate => dZMP. N6-Succino-2-amino-2'-deoxyadenylate <=> dZMP + Fumarate (R12851, EC 4.3.2.2). Catalysed by adenylosuccinate lyase: ADSL.
* dZMP => dZDP. dZMP + ATP <=> dZDP + ADP (R12852, EC 2.7.4.8). Catalysed by guanylate kinase: GUK1.
* dZDP => dZTP. dZDP + ATP <=> dZTP + ADP (R12853, EC 2.7.4.6). Catalysed by nucleoside-diphosphate kinase: NME7, NME2, 106493142, NME6, NME3, NME4.
* Deoxyguanosine <=> Guanine. Deoxyguanosine + Orthophosphate <=> Guanine + 2-Deoxy-D-ribose 1-phosphate (R01969, EC 2.4.2.1). Catalysed by purine-nucleoside phosphorylase: PNP.
* GTP => GDP. GTP + H2O <=> GDP + Orthophosphate (R00335, EC 3.6.1.5). Catalysed by apyrase: ENTPD3, 106494220, ENTPD8, 106494269, ENTPD1.
* GTP => GMP. GTP + H2O <=> GMP + Diphosphate (R00426, EC 3.6.1.9). Catalysed by ectonucleotide pyrophosphatase/phosphodiesterase family member 1/3: ENPP3, ENPP1.
* Guanosine 3'-diphosphate 5'-triphosphate <=> Guanosine 3',5'-bis(diphosphate). Guanosine 3'-diphosphate 5'-triphosphate + H2O <=> Guanosine 3',5'-bis(diphosphate) + Orthophosphate (R03409, EC 3.6.1.11). Catalysed by exopolyphosphatase: PRUNE1 (106486222).
* Guanosine 3',5'-bis(diphosphate) <=> GDP. Guanosine 3',5'-bis(diphosphate) + H2O <=> GDP + Diphosphate (R00336, EC 3.1.7.2). Catalysed by guanosine-3',5'-bis(diphosphate) 3'-pyrophosphohydrolase: HDDC3 (106491441).
* GTP => 3',5'-Cyclic GMP. GTP <=> 3',5'-Cyclic GMP + Diphosphate (R00434, EC 4.6.1.1, 4.6.1.2). Catalysed by adenylate cyclase 1: ADCY1; adenylate cyclase 2: ADCY2; adenylate cyclase 3: ADCY3; adenylate cyclase 5: ADCY5; adenylate cyclase 7: ADCY7; adenylate cyclase 8: ADCY8; adenylate cyclase 9: ADCY9; adenylate cyclase 10: 106493891; guanylate cyclase soluble subunit alpha: GUCY1A3 (106492053); guanylate cyclase soluble subunit beta: 106485845, 106485871, GUCY1B3 (106492070); heat-stable enterotoxin receptor: GUCY2C (106488668); guanylate cyclase 2D/E: 106487682; guanylate cyclase 2F: GUCY2F (106490807); atrial natriuretic peptide receptor 2: NPR2 (106493342).
* 3',5'-Cyclic GMP => GMP. 3',5'-Cyclic GMP + H2O <=> GMP (R01234, EC 3.1.4.17, 3.1.4.35). Catalysed by cGMP-inhibited 3',5'-cyclic phosphodiesterase B: PDE3B; dual 3',5'-cyclic-AMP and -GMP phosphodiesterase 11: PDE11A; calcium/calmodulin-dependent 3',5'-cyclic nucleotide phosphodiesterase: PDE1C, PDE1B, PDE1A; rod cGMP-specific 3',5'-cyclic phosphodiesterase subunit beta: PDE6B (106482504), 106484917; cone cGMP-specific 3',5'-cyclic phosphodiesterase subunit alpha': PDE6C (106491527); retinal rod rhodopsin-sensitive cGMP 3',5'-cyclic phosphodiesterase subunit delta: PDE6D (106483790); retinal cone rhodopsin-sensitive cGMP 3',5'-cyclic phosphodiesterase subunit gamma: PDE6H (106488530); high affinity cGMP-specific 3',5'-cyclic phosphodiesterase 9: PDE9A (106483669); cGMP-specific 3',5'-cyclic phosphodiesterase: PDE5A (106491978); cGMP-dependent 3',5'-cyclic phosphodiesterase: 106486056; cAMP and cAMP-inhibited cGMP 3',5'-cyclic phosphodiesterase 10: PDE10A; cGMP-inhibited 3',5'-cyclic phosphodiesterase A: 106488616.
* GTP => P1,P4-Bis(5'-guanosyl) tetraphosphate. P1,P4-Bis(5'-guanosyl) tetraphosphate + H2O <=> GTP + GMP (R01232, EC 3.6.1.17). Catalysed by bis(5'-nucleosidyl)-tetraphosphatase: NUDT2.
* P1,P3-Bis(5'-adenosyl) triphosphate => ADP. P1,P3-Bis(5'-adenosyl) triphosphate + H2O <=> ADP + AMP (R00187, EC 3.6.1.29). Catalysed by bis(5'-adenosyl)-triphosphatase: FHIT (106489564); ectonucleotide pyrophosphatase/phosphodiesterase family member 4: ENPP4 (106495208).
* ITP => IDP. ITP + H2O <=> IDP + Orthophosphate (R00719, EC 3.6.1.5). Catalysed by apyrase: ENTPD3, 106494220, ENTPD8, 106494269, ENTPD1.
* IDP <=> ITP. ATP + IDP <=> ADP + ITP (R00722, EC 2.7.4.6). Catalysed by nucleoside-diphosphate kinase: NME7, NME2, 106493142, NME6, NME3, NME4; adenylate/nucleoside-diphosphate kinase: AK9.
* ITP => IMP. ITP + H2O <=> IMP + Diphosphate (R00720, EC 3.6.1.66). Catalysed by XTP/dITP diphosphohydrolase: ITPA.
* IDP => IMP. IDP + H2O <=> IMP + Orthophosphate (R00961, EC 3.6.1.5, 3.6.1.6). Catalysed by apyrase: ENTPD3, 106494220, ENTPD8, 106494269, ENTPD1; ectonucleoside triphosphate diphosphohydrolase 5/6: ENTPD5, ENTPD6; soluble calcium-activated nucleotidase 1: CANT1; ectonucleoside triphosphate diphosphohydrolase 4: ENTPD4.
* ADP-ribose => D-Ribose 5-phosphate. ADP-ribose + H2O <=> AMP + D-Ribose 5-phosphate (R01054, EC 3.6.1.13, 3.6.1.53). Catalysed by manganese-dependent ADP-ribose/CDP-alcohol diphosphatase: ADPRM (106496876); ADP-ribose diphosphatase / 8-oxo-dGDP phosphatase / ADP-D-ribose pyrophosphorylase: NUDT5 (106485418); ADP-ribose diphosphatase: NUDT9 (106496671).
* alpha-D-Ribose 1-phosphate <=> D-Ribose 5-phosphate (R01057, EC 5.4.2.2, 5.4.2.7). Catalysed by phosphoglucomutase: PGM1 (106487683); phosphoglucomutase / phosphopentomutase: PGM2 (106490181).
* P1,P4-Bis(5'-xanthosyl) tetraphosphate => XTP. P1,P4-Bis(5'-xanthosyl) tetraphosphate + H2O <=> XTP + Xanthosine 5'-phosphate (R02805, EC 3.6.1.17). Catalysed by bis(5'-nucleosidyl)-tetraphosphatase: NUDT2.
* XTP => Xanthosine 5'-phosphate. XTP + H2O <=> Xanthosine 5'-phosphate + Diphosphate (R02720, EC 3.6.1.66). Catalysed by XTP/dITP diphosphohydrolase: ITPA.
* dIDP <=> dITP. ATP + dIDP <=> ADP + dITP (R03530, EC 2.7.4.6). Catalysed by nucleoside-diphosphate kinase: NME7, NME2, 106493142, NME6, NME3, NME4; adenylate/nucleoside-diphosphate kinase: AK9.
* dITP => 2'-Deoxyinosine 5'-phosphate. dITP + H2O <=> 2'-Deoxyinosine 5'-phosphate + Diphosphate (R03531, EC 3.6.1.66). Catalysed by XTP/dITP diphosphohydrolase: ITPA.
* Sulfate => Adenylyl sulfate. ATP + Sulfate <=> Diphosphate + Adenylyl sulfate (R00529, EC 2.7.7.4). Catalysed by 3'-phosphoadenosine 5'-phosphosulfate synthase: PAPSS2 (106489044), PAPSS1 (106491990).
* Adenylyl sulfate => 3'-Phosphoadenylyl sulfate. ATP + Adenylyl sulfate <=> ADP + 3'-Phosphoadenylyl sulfate (R00509, EC 2.7.1.25). Catalysed by 3'-phosphoadenosine 5'-phosphosulfate synthase: PAPSS2, PAPSS1.

Compounds on the reference map, across all species:
ATP; ADP; CO2; Ammonia; AMP; GDP; Glycine; DNA; GTP; RNA; Glyoxylate; 3'-Phosphoadenylyl sulfate; Adenosine 3',5'-bisphosphate; Sulfate; L-Glutamine; ITP; Urea; IDP; D-Ribose 5-phosphate; 5-Phospho-alpha-D-ribose 1-diphosphate; IMP; dATP; GMP; Adenine; Carbamoyl phosphate; dADP; Oxalate; Adenosine; Adenylyl sulfate; Guanine; Hypoxanthine; dGTP; HCO3-; Inosine; ADP-ribose; Deoxyguanosine; dAMP; dGDP; dGMP; Urate; Xanthine; Guanosine; Allantoate; Deoxyadenosine; 3',5'-Cyclic AMP; (S)-Ureidoglycolate; alpha-D-Ribose 1-phosphate; Xanthosine 5'-phosphate; XTP; Oxalureate; 3',5'-Cyclic GMP; Guanosine 3',5'-bis(diphosphate); P1,P4-Bis(5'-adenosyl)tetraphosphate; P1,P4-Bis(5'-guanosyl) tetraphosphate; dIDP; dITP; 3'-AMP; Oxamate; Xanthosine; (S)-Ureidoglycine; (R)(-)-Allantoin; (S)-Allantoin; 2',3'-Cyclic AMP; N-Formiminoglycine; 5-Phosphoribosylamine; Aminoimidazole ribotide; Adenosine tetraphosphate; Inosine 5'-tetraphosphate; N6-(1,2-Dicarboxyethyl)-AMP; 5'-Phosphoribosylglycinamide; 5-Amino-4-imidazolecarboxyamide; 5'-Phosphoribosyl-N-formylglycinamide; P1,P4-Bis(5'-xanthosyl) tetraphosphate; Guanosine 3'-diphosphate 5'-triphosphate; 2-(Formamido)-N1-(5'-phosphoribosyl)acetamidine; 1-(5'-Phosphoribosyl)-5-amino-4-imidazolecarboxamide; 1-(5'-Phosphoribosyl)-5-formamido-4-imidazolecarboxamide; 1-(5-Phospho-D-ribosyl)-5-amino-4-imidazolecarboxylate; 1-(5'-Phosphoribosyl)-5-amino-4-(N-succinocarboxamide)-imidazole; 5-Aminoimidazole; Deoxyinosine; Urate-3-ribonucleoside; 5-Ureido-4-imidazole carboxylate; 5-Amino-4-imidazole carboxylate; Acetyl adenylate; Guanosine 3'-phosphate; 2',3'-Cyclic GMP; Imidazolone; 2'-Deoxyinosine 5'-phosphate; P1,P3-Bis(5'-adenosyl) triphosphate; 5'-Benzoylphosphoadenosine; 5'-Butyrylphosphoinosine; 5-Hydroxyisourate; 5-Hydroxy-2-oxo-4-ureido-2,5-dihydro-1H-imidazole-5-carboxylate; 5-Carboxyamino-1-(5-phospho-D-ribosyl)imidazole; N6-Succino-2-amino-2'-deoxyadenylate; dZMP; dZDP; dZTP; 8-Hydroxyadenine; 2,8-Dihydroxyadenine

Name of this pathway: Purine metabolism - Apteryx mantelli mantelli (North Island brown kiwi)
KEGG pathway aam00230
Class: Metabolism > Nucleotide metabolism

Modules complete in this genome:
* Adenine ribonucleotide biosynthesis, IMP => ADP,ATP (M00049)
* Guanine ribonucleotide biosynthesis, IMP => GDP,GTP (M00050)
* Deoxyribonucleotide biosynthesis, ADP/GDP/CDP/UDP => dATP/dGTP/dCTP/dUTP (M00053)
* PRPP biosynthesis, ribose-5P => PRPP (M00005)
* Guanine ribonucleotide degradation, GMP => Urate (M00959)
* Adenine ribonucleotide degradation, AMP => Urate (M00958)

Related pathways:
* Pentose phosphate pathway; Arginine biosynthesis; Alanine, aspartate and glutamate metabolism; Glycine, serine and threonine metabolism; Histidine metabolism; Glyoxylate and dicarboxylate metabolism; Thiamine metabolism; Riboflavin metabolism; Folate biosynthesis
